Pathway: Monobactam biosynthesis - Arcobacter sp. L
KEGG pathway arc00261
Organism: Arcobacter sp. L (Prokaryotes > Bacteria > Campylobacterota > Arcobacter)
The steps and any description are KEGG's general ones. This genome's genes are matched to them by orthology.
Class: Metabolism > Biosynthesis of other secondary metabolites

Reactions:
* L-Aspartate => 4-Phospho-L-aspartate. ATP + L-Aspartate <=> ADP + 4-Phospho-L-aspartate (R00480, EC 2.7.2.4). Catalysed by aspartate kinase: ABLL_1533.
* Sulfate => Adenylyl sulfate. ATP + Sulfate <=> Diphosphate + Adenylyl sulfate (R00529, EC 2.7.7.4). Catalysed by sulfate adenylyltransferase subunit 1: ABLL_2807; sulfate adenylyltransferase subunit 2: ABLL_2806.
* Pyruvate + L-Aspartate 4-semialdehyde => (2S,4S)-4-Hydroxy-2,3,4,5-tetrahydrodipicolinate. L-Aspartate 4-semialdehyde + Pyruvate <=> (2S,4S)-4-Hydroxy-2,3,4,5-tetrahydrodipicolinate + H2O (R10147, EC 4.3.3.7). Catalysed by 4-hydroxy-tetrahydrodipicolinate synthase: ABLL_1105.
* (2S,4S)-4-Hydroxy-2,3,4,5-tetrahydrodipicolinate => 2,3,4,5-Tetrahydrodipicolinate. 2,3,4,5-Tetrahydrodipicolinate + NAD+ + H2O <=> (2S,4S)-4-Hydroxy-2,3,4,5-tetrahydrodipicolinate + NADH + H+ (R04198, EC 1.17.1.8). Catalysed by 4-hydroxy-tetrahydrodipicolinate reductase: ABLL_2585.
* (2S,4S)-4-Hydroxy-2,3,4,5-tetrahydrodipicolinate => 2,3,4,5-Tetrahydrodipicolinate. 2,3,4,5-Tetrahydrodipicolinate + NADP+ + H2O <=> (2S,4S)-4-Hydroxy-2,3,4,5-tetrahydrodipicolinate + NADPH + H+ (R04199, EC 1.17.1.8). Catalysed by 4-hydroxy-tetrahydrodipicolinate reductase: ABLL_2585.

Other genes on the map:
* ABLL_2281: aspartate-semialdehyde dehydrogenase [K00133; EC 1.2.1.11]
